5-phospho-alpha-D-ribose 1-diphosphate biosynthesis in Shewanella sediminis HAW-EB3

Class: Metabolic intermediate biosynthesis. Proteins placed by automatic annotation (unreviewed entries).

Sub-pathway: 5-phospho-alpha-D-ribose 1-diphosphate from D-ribose 5-phosphate (route I)
Step 1 of 1: ribose-phosphate diphosphokinase (EC 2.7.6.1). Genes: prs (Ssed_3463, A8FYZ4)
  D-ribose 5-phosphate + ATP = 5-phospho-alpha-D-ribose 1-diphosphate + AMP + H(+) [RHEA:15609]
